Organism: Micropruina glycogenica, genome GCF_900289045.1 (Actinomycetota); 7 of 7 orthologous groups of one pathway present.

- SsuD, Pyrimidine monooxygenase RutA (COG2141; EC 1.14.99.46): MPLG2_RS04780 (WP_105187472.1, 339 aa), MPLG2_RS09185 (WP_105185865.1, 346 aa), MPLG2_RS12450 (WP_105186409.1, 325 aa), MPLG2_RS14690 (WP_105186780.1, 387 aa)
  (1) uracil + FMNH2 + NADH + O2 = (Z)-3-ureidoacrylate + FMN + NAD(+) + H2O + H(+). (2) thymine + FMNH2 + NADH + O2 = (Z)-2-methylureidoacrylate + FMN + NAD(+) + H2O + H(+)
- PncA, Ureidoacrylate amidohydrolase (COG1335; EC 3.5.1.110): MPLG2_RS01960 (WP_105184689.1, 184 aa), MPLG2_RS06985 (WP_105185502.1, 205 aa)
  (1) (Z)-3-ureidoacrylate + H2O + H(+) = (Z)-3-aminoacrylate + NH4(+) + CO2. (2) (Z)-2-methylureidoacrylate + H2O + H(+) = (Z)-2-methylaminoacrylate + NH4(+) + CO2
- RidA, Enamine deaminase RidA (COG0251; EC 3.5.99.10): MPLG2_RS15955 (WP_197710212.1, 156 aa)
  (1) 2-iminobutanoate + H2O = 2-oxobutanoate + NH4(+). (2) 2-iminopropanoate + H2O = pyruvate + NH4(+)
- NfnB, Malonic semialdehyde reductase (COG0778; EC 1.1.1.298): MPLG2_RS05655 (WP_105185299.1, 267 aa)
  3-hydroxypropanoate + NADP(+) = 3-oxopropanoate + NADPH + H(+)
- YdfG, 3-hydroxy acid dehydrogenase (COG4221; 1.1.1.298;EC 1.1.1.381): MPLG2_RS10070 (WP_105186005.1, 223 aa), MPLG2_RS10105 (WP_197710224.1, 131 aa), MPLG2_RS13050 (WP_197709941.1, 190 aa), MPLG2_RS17230 (WP_105187211.1, 247 aa)
  3-hydroxypropanoate + NADP(+) = 3-oxopropanoate + NADPH + H(+); L-allo-threonine + NADP(+) = aminoacetone + CO2 + NADPH
- RutF, NADH-flavin reductase (COG1853; EC 1.5.1.42): MPLG2_RS16420 (WP_105187078.1, 170 aa)
  FMNH2 + NAD(+) = FMN + NADH + 2 H(+)
- UraA, Xanthine/uracil permease (COG2233): MPLG2_RS17780 (WP_105187302.1, 481 aa)

Pathway or system: Pyrimidine degradation.
